Cell cycle organisation > DNA replication > elongation > DNA polymerase alpha complex
Beta vulgaris, MapMan bin assignment (PLAZA 5.0)

Identifier: 13.2.3.1
Parent bin: Cell cycle organisation > DNA replication > elongation
Child terms with annotated genes: Cell cycle organisation > DNA replication > elongation > DNA polymerase alpha complex > replication fork tethering component POLA2 (1); Cell cycle organisation > DNA replication > elongation > DNA polymerase alpha complex > primase component POLA3 (1); Cell cycle organisation > DNA replication > elongation > DNA polymerase alpha complex > primase component POLA4 (1)

Cell cycle organisation > DNA replication > elongation > DNA polymerase alpha complex > replication fork tethering component POLA2 (1):
EL10Ac6g13434

Cell cycle organisation > DNA replication > elongation > DNA polymerase alpha complex > primase component POLA3 (1):
EL10Ac6g13532

Cell cycle organisation > DNA replication > elongation > DNA polymerase alpha complex > primase component POLA4 (1):
EL10Ac5g12905
